Organism: Porifericola rhodea NBRC 107748, genome GCF_030506305.1 (Bacteroidota); 3 of 24 orthologous groups of one pathway present.

- CysG, Uroporphyrinogen-III C-methyltransferase (COG0007; EC 2.1.1.107): PZB74_RS15865 (WP_302237814.1, 264 aa)
- CobT2, Cobalamin biosynthesis cobaltochelatase CobT subunit (COG4547; EC 6.6.1.2): PZB74_RS21375 (WP_302239359.1, 2594 aa)
- PduO, Cob(II)alamin adenosyltransferase (COG2096; EC 2.5.1.17): PZB74_RS18630 (WP_302238675.1, 183 aa)
Not found in this genome: CobF (COG2243), CobJ (COG1010), CobM (COG2875), CobK (COG2099), CobL (COG2241), CobL (COG2242), CobH (COG2082), CobB (COG1797), CobN (COG1429), BtuR (COG2109), CobQ (COG1492), CbiB (COG1270), CobY (COG2266), CobU (COG2087), CobS (COG0368), CbiK (COG4822), SirB (COG2138), CbiG (COG2073), CbiD (COG1903), CobT (COG2038), CbiZ (COG1865)

Pathway or system: Cobalamine/B12 biosynthesis.
